Organism: Homo sapiens

Components:
CCDC184 (Coiled-coil domain-containing protein 184, UniProt Q52MB2)
HEATR5A (HEAT repeat-containing protein 5A, UniProt Q86XA9)
C21orf91 (Protein EURL homolog, UniProt Q9NYK6)
FEZ2 (Fasciculation and elongation protein zeta-2, UniProt Q9UHY8)
SCOC (Short coiled-coil protein, UniProt Q9UIL1)
TBC1D30 (TBC1 domain family member 30, UniProt Q9Y2I9)

hu.MAP: huMAP3_05131.1
Evidence: machine learning method evidence used in automatic assertion (ECO:0008004)

Complex: Predicted complex C21orf91-CCDC184-FEZ2-HEATR5A and others
Complex Portal accession: CPX-20370